Methylglyoxal degradation in Phenylobacterium deserti

Class: Secondary metabolite metabolism. Proteins placed by automatic annotation (unreviewed entries).

Sub-pathway: (R)-lactate from methylglyoxal
Step 2 of 2: hydroxyacylglutathione hydrolase (EC 3.1.2.6). Genes: gloB (DJ018_08020, A0A328ATC1)
  an S-(2-hydroxyacyl)glutathione + H2O = a 2-hydroxy carboxylate + glutathione + H(+) [RHEA:21864]

Not placed at a step:
Other members. Genes: gloA (DJ018_15575, A0A328A9U7)
